Organism: Streptomyces alboflavus. Proteins placed by automatic annotation (unreviewed entries).

Sub-pathway: phosphatidylethanolamine from CDP-diacylglycerol
Step 2 of 2: phosphatidylserine decarboxylase (EC 4.1.1.65). Genes: psd (SMD44_07013, A0A1Z1WMI1)
  a 1,2-diacyl-sn-glycero-3-phospho-L-serine + H(+) = a 1,2-diacyl-sn-glycero-3-phosphoethanolamine + CO2 [RHEA:20828]

Pathway: phosphatidylethanolamine biosynthesis (phospholipid metabolism) in Streptomyces alboflavus.
